# l(1)G0289
Organism: Drosophila melanogaster

Ligands in cell-cell communication lists:
1. Ag5r: listed by FlyPhoneDB2; other; moderate rank; prediction
2. Ag5r2: listed by FlyPhoneDB2; other; moderate rank; prediction
3. BomS3 (Bomanin Short 3): listed by FlyPhoneDB2; other; low rank; prediction
4. BthD (Selenoprotein BthD): listed by FlyPhoneDB2; other; low rank; prediction
5. CG16995: listed by FlyPhoneDB2; other; moderate rank; prediction
6. Vago (Protein Vago): listed by FlyPhoneDB2; other; low rank; prediction
7. Vm32E (Vitelline membrane protein Vm32E): listed by FlyPhoneDB2; other; low rank; prediction